One subsystem of Kluyveromyces_lactis (Yeast-Species-GEMs, models), a genome-scale metabolic model of Kluyveromyces lactis: 23 reactions and 18 genes.

1. 2-aceto-2-hydroxybutanoate synthase, EC 2.2.1.6
   2-oxobutanoate + H+ + pyruvate -> (S)-2-acetyl-2-hydroxybutanoate + CO2  (mitochondrion)
   Genes: (ILV6 [Q6CKA0_KLULA] and ILV2 [Q6CVE8_KLULA]) or ILV2 [Q6CVE8_KLULA]
   KEGG R08648; MetaNetX MNXR95260

2. ketol-acid reductoisomerase (2-aceto-2-hydroxybutanoate), EC 1.1.1.86
   (S)-2-acetyl-2-hydroxybutanoate + H+ + NADPH -> (2R,3R)-2,3-dihydroxy-3-methylpentanoate + NADP(+)  (mitochondrion)
   Genes: ILV5 [Q6CY71_KLULA]
   MetaNetX MNXR100902

3. dihydroxy-acid dehydratase (2,3-dihydroxy-3-methylpentanoate), EC 4.2.1.9
   (2R,3R)-2,3-dihydroxy-3-methylpentanoate -> (S)-3-methyl-2-oxopentanoate + H2O  (mitochondrion)
   Genes: ILV3 [Q6CJ26_KLULA]
   KEGG R05070; MetaNetX MNXR97359

4. isoleucine transaminase, EC 2.6.1.42
   2-oxoglutarate + L-isoleucine <-> (S)-3-methyl-2-oxopentanoate + L-glutamate  (mitochondrion)
   Genes: BAT1 [Q6CX88_KLULA]
   KEGG R02199; MetaNetX MNXR96228

5. leucine transaminase, EC 2.6.1.42
   2-oxoglutarate + L-leucine <-> 4-methyl-2-oxopentanoate + L-glutamate  (mitochondrion)
   Genes: BAT1 [Q6CX88_KLULA]
   KEGG R01090; MetaNetX MNXR96229

6. valine transaminase, mitochondiral, EC 2.6.1.42
   2-oxoglutarate + L-valine <-> 3-methyl-2-oxobutanoate + L-glutamate  (mitochondrion)
   Genes: BAT1 [Q6CX88_KLULA]
   KEGG R01214; MetaNetX MNXR96230

7. 3-methyl-2-oxobutanoate hydroxymethyltransferase, EC 2.1.2.11
   3-methyl-2-oxobutanoate + 5,10-methylenetetrahydrofolate + H2O -> 2-dehydropantoate + THF  (mitochondrion)
   Genes: ECM31 [Q6CLY9_KLULA]
   KEGG R01226; MetaNetX MNXR101702

8. 2-dehydropantoate 2-reductase, EC 1.1.1.169
   2-dehydropantoate + H+ + NADPH -> (R)-pantoate + NADP(+)  (cytoplasm)
   Genes: PAN5 [Q6CT82_KLULA]
   KEGG R02472; MetaNetX MNXR97779

9. pantothenate synthase, EC 6.3.2.1
   (R)-pantoate + ATP + beta-alanine -> (R)-pantothenate + AMP + diphosphate + H+  (cytoplasm)
   Genes: PAN6 [YIL145C]
   KEGG R02473; MetaNetX MNXR102345

10. pantothenate kinase, EC 2.7.1.33
   (R)-pantothenate + ATP -> (R)-4'-phosphopantothenic acid + ADP + H+  (cytoplasm)
   Genes: CAB1 [Q6CV06_KLULA]
   KEGG R03018; MetaNetX MNXR103050

11. phosphopantothenate-cysteine ligase, EC 6.3.2.5
   (R)-4'-phosphopantothenic acid + CTP + L-cysteine -> CMP + diphosphate + H+ + N-[(R)-4-phosphonopantothenoyl]-L-cysteine  (cytoplasm)
   Genes: CAB2 [Q6CNZ5_KLULA]
   KEGG R04231; MetaNetX MNXR103119

12. phosphopantothenoylcysteine decarboxylase, EC 4.1.1.36
   H+ + N-[(R)-4-phosphonopantothenoyl]-L-cysteine -> CO2 + pantetheine 4'-phosphate  (cytoplasm)
   Genes: (CAB3 [Q6CMR1_KLULA] and SIS2 [YKR072C] and VHS3 [Q6CJS7_KLULA]) or (CAB3 [Q6CMR1_KLULA] and SIS2 [YKR072C]) or (CAB3 [Q6CMR1_KLULA] and VHS3 [Q6CJS7_KLULA]) or CAB3 [Q6CMR1_KLULA]
   KEGG R03269; MetaNetX MNXR103098

13. pantetheine-phosphate adenylyltransferase, EC 2.7.7.3
   ATP + H+ + pantetheine 4'-phosphate -> 3'-dephospho-CoA + diphosphate  (cytoplasm)
   Genes: CAB4 [Q6CTB3_KLULA]
   KEGG R03035; MetaNetX MNXR95892

14. 2-oxo-4-methyl-3-carboxypentanoate decarboxylation, EC 2.6.1.42
   (2S)-2-isopropyl-3-oxosuccinate + H+ -> 4-methyl-2-oxopentanoate + CO2  (cytoplasm)
   Genes: BAT2 [YJR148W]
   KEGG R01652; MetaNetX MNXR102180

15. leucine transaminase, EC 2.6.1.42
   2-oxoglutarate + L-leucine <-> 4-methyl-2-oxopentanoate + L-glutamate  (cytoplasm)
   Genes: BAT2 [YJR148W]
   KEGG R01090; MetaNetX MNXR96229

16. isoleucine transaminase, EC 2.6.1.42
   2-oxoglutarate + L-isoleucine <-> (S)-3-methyl-2-oxopentanoate + L-glutamate  (cytoplasm)
   Genes: BAT2 [YJR148W]
   KEGG R02199; MetaNetX MNXR96228

17. valine transaminase, EC 2.6.1.42
   2-oxoglutarate + L-valine <-> 3-methyl-2-oxobutanoate + L-glutamate  (cytoplasm)
   Genes: BAT2 [YJR148W]
   KEGG R01214; MetaNetX MNXR96230

18. 2-oxo-4-methyl-3-carboxypentanoate decarboxylation, EC 2.6.1.42
   (2S)-2-isopropyl-3-oxosuccinate + H+ -> 4-methyl-2-oxopentanoate + CO2  (mitochondrion)
   Genes: BAT1 [Q6CX88_KLULA]
   KEGG R01652; MetaNetX MNXR102180

19. acetolactate synthase, EC 2.2.1.6
   H+ + 2 pyruvate -> 2-acetyllactic acid + CO2  (mitochondrion)
   Genes: (ILV6 [Q6CKA0_KLULA] and ILV2 [Q6CVE8_KLULA]) or ILV2 [Q6CVE8_KLULA]
   KEGG R00006; MetaNetX MNXR106335

20. acetohydroxy acid isomeroreductase, EC 1.1.1.86
   2-acetyllactic acid + H+ + NADPH -> (R)-2,3-dihydroxy-3-methylbutanoate + NADP(+)  (mitochondrion)
   Genes: ILV5 [Q6CY71_KLULA]

21. dihydroxy-acid dehydratase (2,3-dihydroxy-3-methylbutanoate), EC 4.2.1.9
   (R)-2,3-dihydroxy-3-methylbutanoate -> 3-methyl-2-oxobutanoate + H2O  (mitochondrion)
   Genes: ILV3 [Q6CJ26_KLULA]
   KEGG R04441; MetaNetX MNXR97358

22. dephospho-CoA kinase, EC 2.7.1.24
   3'-dephospho-CoA + ATP -> ADP + CoA + H+  (mitochondrion)
   Genes: CAB5 [Q6CQ99_KLULA]
   KEGG R00130; MetaNetX MNXR97762

23. L-aminoadipate-semialdehyde dehydrogenase (NADPH), EC 1.2.1.31, 1.2.1.95, 2.7.8.7
   ATP + H+ + L-2-aminoadipate + NADPH -> AMP + diphosphate + L-allysine + NADP(+)  (cytoplasm)
   Genes: LYS2 [Q6CVV0_KLULA] and LYS5 [Q6CNY7_KLULA]
   MetaNetX MNXR95156

Genes: ILV6, ILV2, PAN5, BAT2, BAT1, ECM31, ILV5, CAB5, ILV3, LYS2, LYS5, CAB4, CAB1, PAN6, CAB2, CAB3, SIS2, VHS3

Subsystem: Pantothenate and CoA biosynthesis